Organism: Oryza glaberrima

Inferred computationally, by protein orthology, from the curated rice pathway; names of forms and residue numbers follow that pathway's proteins.

Steps in order:

Reaction 1: Methionine adenosyltransferase
L-Met + ATP + H2O -> AdoMet + Pi + PPi
Location: cytosol
Catalyst: S-adenosylmethionine synthetases, methionine adenosyltransferase activity (EC 2.5.1.6)
Where:
  L-Met = L-methionine zwitterion
  AdoMet = S-adenosyl-L-methionine zwitterion
  S-adenosylmethionine synthetases = any of LOC127755519, LOC127769534, LOC127776269
Follows, from another pathway: 5-methyltetrahydropteroyltriglutamate--homocysteine S-methyltransferase
Followed by: step 2

Reaction 2: 1-aminocyclopropane-1-carboxylate synthase
AdoMet -> 5'-methylthioadenosine + 1-aminocyclopropane-1-carboxylate
Location: cytosol
Catalyst: aminocyclopropane carboxylate synthetase, 1-aminocyclopropane-1-carboxylate synthase activity (EC 4.4.1.14)
Where:
  5'-methylthioadenosine = 5'-S-methyl-5'-thioadenosine
  1-aminocyclopropane-1-carboxylate = 1-aminocyclopropanecarboxylic acid
  aminocyclopropane carboxylate synthetase = any of LOC127771288, ORGLA01G0056400, ORGLA05G0056200, LOC127774176, LOC127765955

Reaction 3: 5-methylthioribose kinase
ATP + 5-methylthioribose -> ADP + 5-methylthioribose-1-phosphate
Location: cytosol
Catalyst: S-methyl-5-thioribose kinase, S-methyl-5-thioribose kinase activity (EC 2.7.1.100)
Where:
  5-methylthioribose = S-methyl-5-thio-D-ribose
  5-methylthioribose-1-phosphate = S-methyl-5-thio-alpha-D-ribose 1-phosphate
  S-methyl-5-thioribose kinase = any of LOC127772047, LOC127772046
Followed by: step 4

Reaction 4: 5-methylthioribose-1-phosphate isomerase
5-methylthioribose-1-phosphate -> 5-methylthioribulose-1-phosphate
Location: cytosol
Catalyst: ORGLA11G0062500, S-methyl-5-thioribose-1-phosphate isomerase activity (EC 5.3.1.23)
Where:
  5-methylthioribulose-1-phosphate = S-methyl-5-thio-D-ribulose 1-phosphate

Genes (11): LOC127755519, LOC127765955, LOC127769534, LOC127771288, LOC127772046, LOC127772047, LOC127774176, LOC127776269, ORGLA01G0056400, ORGLA05G0056200, ORGLA11G0062500

Pathway: Methionine salvage pathway
Plant Reactome R-OGL-1119624; GO: L-methionine salvage (GO:0071267)

Part of: Amino acid metabolism